Brassica oleracea var. botrytis (part 1 of 5)

Carbohydrate-active enzymes of this genome, by CAZy family (locus or protein name [GenBank protein]).
Taxonomy ID: 3715
Lineage: cellular organisms; Eukaryota; Viridiplantae; Streptophyta; Streptophytina; Embryophyta; Tracheophyta; Euphyllophyta; Spermatophyta; Magnoliopsida; Mesangiospermae; eudicotyledons; Gunneridae; Pentapetalae; rosids; malvids; Brassicales; Brassicaceae; Brassiceae; Brassica; Brassica oleracea
Glycoside Hydrolases (GH) in 757 proteins; GlycosylTransferases (GT) in 868 proteins; Polysaccharide Lyases (PL) in 71 proteins; Carbohydrate Esterases (CE) in 150 proteins; Auxiliary Activitys (AA) in 90 proteins; Carbohydrate-Binding Modules (CBM) in 234 proteins

GH1
  BOLND125_C04P028210.1_BOLND125_V1 [CAN7012213.1]
  BOLND125_C06P008600.1_BOLND125_V1 [CAN7083495.1]
  BOLND125_C02P071540.1_BOLND125_V1 [CAN7004137.1]
  BOLND125_C04P033600.1_BOLND125_V1 [CAN7013290.1]
  BOLND125_C06P014860.1_BOLND125_V1 (fragment) [CAN7084121.1]
  BOLND125_C05P001520.1_BOLND125_V1 [CAN7038646.1]
  BOLND125_C04P078960.1_BOLND125_V1 [CAN7021428.1]
  BOLND125_C02P072100.1_BOLND125_V1 (fragment) [CAN7004193.1]
  BOLND125_C05P035800.1_BOLND125_V1 [CAN7045502.1]
  BOLND125_C05P026100.1_BOLND125_V1 [CAN7043562.1]
  BOLND125_C08P013110.1_BOLND125_V1 [CAN7055847.1]
  BOLND125_C05P067120.1_BOLND125_V1 (fragment) [CAN7051061.1]
  BOLND125_C02P072180.1_BOLND125_V1 [CAN7004201.1]
  BOLND125_C03P045140.1_BOLND125_V1 [CAN6982023.1]
  BOLND125_C01P054220.1_BOLND125_V1 [CAN7074516.1]
  BOLND125_C05P069320.1_BOLND125_V1 [CAN7051501.1]
  BOLND125_C02P072120.1_BOLND125_V1 (fragment) [CAN7004195.1]
  BOLND125_C02P071560.1_BOLND125_V1 [CAN7004139.1]
  BOLND125_C07P016960.1_BOLND125_V1 (fragment) [CAN7077678.1]
  BOLND125_C02P071480.1_BOLND125_V1 (fragment) [CAN7004131.1]
  BOLND125_C06P014670.1_BOLND125_V1 (fragment) [CAN7084102.1]
  BOLND125_C04P018060.1_BOLND125_V1 (fragment) [CAN7010185.1]
  BOLND125_C01P061340.1_BOLND125_V1 (fragment) [CAN7075228.1]
  BOLND125_C02P071510.1_BOLND125_V1 [CAN7004134.1]
  BOLND125_C05P063090.1_BOLND125_V1 [CAN7050255.1]
  BOLND125_C07P036270.1_BOLND125_V1 [CAN7079609.1]
  BOLND125_C09P047880.1_BOLND125_V1 [CAN7031530.1]
  BOLND125_C04P063160.1_BOLND125_V1 (fragment) [CAN7018348.1]
  BOLND125_C08P016240.1_BOLND125_V1 [CAN7056160.1]
  BOLND125_C09P023970.1_BOLND125_V1 [CAN7027597.1]
  BOLND125_C02P043260.1_BOLND125_V1 [CAN6999097.1]
  BOLND125_C03P087390.1_BOLND125_V1 [CAN6988445.1]
  BOLND125_C01P033150.1_BOLND125_V1 (fragment) [CAN7072409.1]
  BOLND125_C04P005680.1_BOLND125_V1 (fragment) [CAN7007707.1]
  BOLND125_C03P049670.1_BOLND125_V1 (fragment) [CAN6982475.1]
  BOLND125_C09P056010.1_BOLND125_V1 (fragment) [CAN7033156.1]
  BOLND125_C03P089970.1_BOLND125_V1 (fragment) [CAN6988961.1]
  BOLND125_C04P017960.1_BOLND125_V1 [CAN7010163.1]
  BOLND125_C05P055940.1_BOLND125_V1 [CAN7048825.1]
  BOLND125_C03P062570.1_BOLND125_V1 [CAN6983765.1]
  BOLND125_C03P036160.1_BOLND125_V1 (fragment) [CAN6980254.1]
  BOLND125_C08P049190.1_BOLND125_V1 [CAN7062715.1]
  BOLND125_C08P027870.1_BOLND125_V1 [CAN7058451.1]
  BOLND125_C04P005700.1_BOLND125_V1 (fragment) [CAN7007711.1]
  BOLND125_C01P049700.1_BOLND125_V1 [CAN7074064.1]
  BOLND125_C03P031610.1_BOLND125_V1 [CAN6979344.1]
  BOLND125_C04P028200.1_BOLND125_V1 (fragment) [CAN7012211.1]
  BOLND125_C02P071520.1_BOLND125_V1 [CAN7004135.1]
  BOLND125_C01P019870.1_BOLND125_V1 (fragment) [CAN7071081.1]
  BOLND125_C06P014750.1_BOLND125_V1 (fragment) [CAN7084110.1]
  BOLND125_C05P035630.1_BOLND125_V1 (fragment) [CAN7045468.1]
  BOLND125_C01P064050.1_BOLND125_V1 [CAN7075499.1]
  BOLND125_C06P014800.1_BOLND125_V1 (fragment) [CAN7084115.1]
  BOLND125_C01P046460.1_BOLND125_V1 [CAN7073740.1]
  BOLND125_C06P029000.1_BOLND125_V1 (fragment) [CAN7085535.1]
  BOLND125_C03P089980.1_BOLND125_V1 (fragment) [CAN6988963.1]
  BOLND125_C07P054160.1_BOLND125_V1 [CAN7081398.1]
  BOLND125_C06P041260.1_BOLND125_V1 [CAN7086761.1]
  BOLND125_C08P016110.1_BOLND125_V1 [CAN7056147.1]
  BOLND125_C04P047340.1_BOLND125_V1 [CAN7016038.1]
  BOLND125_C03P070010.1_BOLND125_V1 [CAN6984977.1]
  BOLND125_C06P014680.1_BOLND125_V1 (fragment) [CAN7084103.1]
  BOLND125_C06P019780.1_BOLND125_V1 [CAN7084613.1]
  BOLND125_C03P014660.1_BOLND125_V1 [CAN6975953.1]
  BOLND125_C02P072150.1_BOLND125_V1 (fragment) [CAN7004198.1]
  BOLND125_C07P019240.1_BOLND125_V1 (fragment) [CAN7077906.1]
  BOLND125_C02P072010.1_BOLND125_V1 (fragment) [CAN7004184.1]
  BOLND125_C09P012810.1_BOLND125_V1 [CAN7025367.1]
  BOLND125_C05P013680.1_BOLND125_V1 (fragment) [CAN7041078.1]
  BOLND125_C05P055950.1_BOLND125_V1 [CAN7048827.1]
  BOLND125_C09P012820.1_BOLND125_V1 [CAN7025369.1]
  BOLND125_C03P049680.1_BOLND125_V1 (fragment) [CAN6982476.1]
  BOLND125_C04P077110.1_BOLND125_V1 (fragment) [CAN7021058.1]
  BOLND125_C04P066990.1_BOLND125_V1 [CAN7019034.1]
  BOLND125_C03P036010.1_BOLND125_V1 (fragment) [CAN6980224.1]
  BOLND125_C04P077100.1_BOLND125_V1 [CAN7021056.1]
  BOLND125_C01P046450.1_BOLND125_V1 [CAN7073739.1]
  BOLND125_C06P029010.1_BOLND125_V1 [CAN7085536.1]
  BOLND125_C07P054170.1_BOLND125_V1 (fragment) [CAN7081399.1]
  BOLND125_C09P012830.1_BOLND125_V1 [CAN7025371.1]
  BOLND125_C01P065460.1_BOLND125_V1 [CAN7075640.1]
  BOLND125_C04P005670.1_BOLND125_V1 [CAN7007705.1]
  BOLND125_C06P014730.1_BOLND125_V1 (fragment) [CAN7084108.1]
  BOLND125_C01P049860.1_BOLND125_V1 (fragment) [CAN7074080.1]
  BOLND125_C03P089990.1_BOLND125_V1 (fragment) [CAN6988965.1]
  BOLND125_C01P050700.1_BOLND125_V1 [CAN7074164.1]
  BOLND125_C08P046790.1_BOLND125_V1 [CAN7062235.1]
  BOLND125_C04P017980.1_BOLND125_V1 [CAN7010167.1]
  BOLND125_C02P072070.1_BOLND125_V1 [CAN7004190.1]
  BOLND125_C06P015860.1_BOLND125_V1 [CAN7084221.1]
  BOLND125_C03P081500.1_BOLND125_V1 (fragment) [CAN6987268.1]
  BOLND125_C04P031320.1_BOLND125_V1 [CAN7012834.1]
  BOLND125_C02P072030.1_BOLND125_V1 [CAN7004186.1]
  BOLND125_C06P014810.1_BOLND125_V1 (fragment) [CAN7084116.1]
  BOLND125_C09P042320.1_BOLND125_V1 (fragment) [CAN7030418.1]
  BOLND125_C01P067500.1_BOLND125_V1 [CAN7075844.1]
  BOLND125_C05P035620.1_BOLND125_V1 (fragment) [CAN7045466.1]
  BOLND125_C02P072220.1_BOLND125_V1 [CAN7004205.1]
  BOLND125_C01P054230.1_BOLND125_V1 [CAN7074517.1]
GH1+GH1
  BOLND125_C04P033630.1_BOLND125_V1 [CAN7013296.1]
  BOLND125_C04P077120.1_BOLND125_V1 [CAN7021060.1]
  BOLND125_C04P005660.1_BOLND125_V1 [CAN7007703.1]
GH1+GH1+GH1
  BOLND125_C08P046750.1_BOLND125_V1 [CAN7062227.1]
GH1+GH1+GH1+GH1
  BOLND125_C04P005720.1_BOLND125_V1 [CAN7007715.1]
GH2
  BOLND125_C05P007420.1_BOLND125_V1 [CAN7039826.1]
  BOLND125_C04P041450.1_BOLND125_V1 [CAN7014860.1]
  BOLND125_C08P023340.1_BOLND125_V1 [CAN7057545.1]
GH3
  BOLND125_C06P030980.1_BOLND125_V1 [CAN7085733.1]
  BOLND125_C07P041840.1_BOLND125_V1 [CAN7080166.1]
  BOLND125_C03P068690.1_BOLND125_V1 [CAN6984713.1]
  BOLND125_C02P070070.1_BOLND125_V1 [CAN7003990.1]
  BOLND125_C09P069050.1_BOLND125_V1 [CAN7035753.1]
  BOLND125_C08P065510.1_BOLND125_V1 [CAN7065448.1]
  BOLND125_C03P068740.1_BOLND125_V1 [CAN6984723.1]
  BOLND125_C06P044240.1_BOLND125_V1 [CAN7087059.1]
  BOLND125_C04P031340.1_BOLND125_V1 [CAN7012838.1]
  BOLND125_C09P058890.1_BOLND125_V1 [CAN7033732.1]
  BOLND125_C03P002320.1_BOLND125_V1 [CAN6973485.1]
  BOLND125_C09P059810.1_BOLND125_V1 [CAN7033916.1]
  BOLND125_C09P005150.1_BOLND125_V1 [CAN7023836.1]
  BOLND125_C01P038610.1_BOLND125_V1 [CAN7072955.1]
  BOLND125_C05P049270.1_BOLND125_V1 [CAN7047491.1]
  BOLND125_C09P070090.1_BOLND125_V1 [CAN7035961.1]
  BOLND125_C03P057070.1_BOLND125_V1 [CAN6983215.1]
  BOLND125_C03P012440.1_BOLND125_V1 [CAN6975509.1]
  BOLND125_C03P068750.1_BOLND125_V1 [CAN6984725.1]
  BOLND125_C09P010010.1_BOLND125_V1 [CAN7024807.1]
  BOLND125_C09P075730.1_BOLND125_V1 [CAN7036853.1]
  BOLND125_C06P044420.1_BOLND125_V1 (fragment) [CAN7087077.1]
  BOLND125_C05P001380.1_BOLND125_V1 [CAN7038618.1]
  BOLND125_C09P071070.1_BOLND125_V1 [CAN7036157.1]
  BOLND125_C02P012100.1_BOLND125_V1 [CAN6993422.1]
  BOLND125_C02P076870.1_BOLND125_V1 [CAN7005018.1]
  BOLND125_C03P068760.1_BOLND125_V1 [CAN6984727.1]
GH5
  BOLND125_C09P064320.1_BOLND125_V1 [CAN7034807.1]
  BOLND125_C09P064300.1_BOLND125_V1 (fragment) [CAN7034803.1]
  BOLND125_C07P008940.1_BOLND125_V1 [CAN7076876.1]
  BOLND125_C02P008480.1_BOLND125_V1 (fragment) [CAN6993033.1]
  BOLND125_C01P029880.1_BOLND125_V1 [CAN7072082.1]
  BOLND125_C03P046020.1_BOLND125_V1 [CAN6982110.1]
  BOLND125_C01P027240.1_BOLND125_V1 [CAN7071818.1]
  BOLND125_C08P026820.1_BOLND125_V1 [CAN7058241.1]
  BOLND125_C08P053800.1_BOLND125_V1 [CAN7063637.1]
  BOLND125_C05P010690.1_BOLND125_V1 [CAN7040480.1]
  BOLND125_C05P001100.1_BOLND125_V1 [CAN7038562.1]
  BOLND125_C09P003050.1_BOLND125_V1 (fragment) [CAN7023416.1]
  BOLND125_C03P000260.1_BOLND125_V1 [CAN6973073.1]
  BOLND125_C09P063530.1_BOLND125_V1 [CAN7034653.1]
  BOLND125_C07P036540.1_BOLND125_V1 [CAN7079636.1]
  BOLND125_C09P011960.1_BOLND125_V1 [CAN7025197.1]
  BOLND125_C01P062620.1_BOLND125_V1 [CAN7075356.1]
  BOLND125_C07P025250.1_BOLND125_V1 [CAN7078507.1]
  BOLND125_C02P065070.1_BOLND125_V1 [CAN7003460.1]
  BOLND125_C09P064340.1_BOLND125_V1 (fragment) [CAN7034811.1]
  BOLND125_C07P036550.1_BOLND125_V1 [CAN7079637.1]
  BOLND125_C08P058790.1_BOLND125_V1 [CAN7064165.1]
  BOLND125_C09P064350.1_BOLND125_V1 (fragment) [CAN7034813.1]
  BOLND125_C08P072220.1_BOLND125_V1 (fragment) [CAN7066790.1]
GH9
  BOLND125_C01P000330.1_BOLND125_V1 [CAN7068127.1]
  BOLND125_C03P064210.1_BOLND125_V1 [CAN6983929.1]
  BOLND125_C05P036260.1_BOLND125_V1 (fragment) [CAN7045594.1]
  BOLND125_C02P038570.1_BOLND125_V1 [CAN6998159.1]
  BOLND125_C06P049210.1_BOLND125_V1 [CAN7087556.1]
  BOLND125_C02P026270.1_BOLND125_V1 [CAN6995699.1]
  BOLND125_C04P067130.1_BOLND125_V1 (fragment) [CAN7019062.1]
  BOLND125_C04P005770.1_BOLND125_V1 [CAN7007725.1]
  BOLND125_C06P040090.1_BOLND125_V1 [CAN7086644.1]
  BOLND125_C05P019180.1_BOLND125_V1 [CAN7042178.1]
  BOLND125_C04P017830.1_BOLND125_V1 [CAN7010137.1]
  BOLND125_C01P000350.1_BOLND125_V1 [CAN7068131.1]
  BOLND125_C09P041090.1_BOLND125_V1 [CAN7030172.1]
  BOLND125_C08P071850.1_BOLND125_V1 [CAN7066716.1]
  BOLND125_C03P065880.1_BOLND125_V1 [CAN6984151.1]
  BOLND125_C07P018990.1_BOLND125_V1 (fragment) [CAN7077881.1]
  BOLND125_C07P056340.1_BOLND125_V1 [CAN7081616.1]
  BOLND125_C07P066050.1_BOLND125_V1 [CAN7082587.1]
  BOLND125_C03P033870.1_BOLND125_V1 [CAN6979796.1]
  BOLND125_C08P003020.1_BOLND125_V1 (fragment) [CAN7054197.1]
  BOLND125_C07P020560.1_BOLND125_V1 (fragment) [CAN7078038.1]
  BOLND125_C07P019100.1_BOLND125_V1 (fragment) [CAN7077892.1]
  BOLND125_C07P023500.1_BOLND125_V1 [CAN7078332.1]
  BOLND125_C01P024430.1_BOLND125_V1 (fragment) [CAN7071537.1]
  BOLND125_C03P030030.1_BOLND125_V1 [CAN6979028.1]
  BOLND125_C05P036710.1_BOLND125_V1 [CAN7045684.1]
  BOLND125_C02P049430.1_BOLND125_V1 [CAN7000331.1]
  BOLND125_C05P023790.1_BOLND125_V1 [CAN7043100.1]
  BOLND125_C04P074390.1_BOLND125_V1 (fragment) [CAN7020514.1]
  BOLND125_C08P063310.1_BOLND125_V1 [CAN7065008.1]
  BOLND125_C04P038280.1_BOLND125_V1 (fragment) [CAN7014225.1]
  BOLND125_C07P055660.1_BOLND125_V1 [CAN7081548.1]
  BOLND125_C07P019000.1_BOLND125_V1 (fragment) [CAN7077882.1]
  BOLND125_C09P001840.1_BOLND125_V1 [CAN7023174.1]
  BOLND125_C02P076630.1_BOLND125_V1 (fragment) [CAN7004970.1]
  BOLND125_C07P019090.1_BOLND125_V1 (fragment) [CAN7077891.1]
  BOLND125_C04P005780.1_BOLND125_V1 [CAN7007727.1]
  BOLND125_C02P038530.1_BOLND125_V1 [CAN6998151.1]
  BOLND125_C01P023330.1_BOLND125_V1 [CAN7071427.1]
  BOLND125_C01P023110.1_BOLND125_V1 [CAN7071405.1]
  BOLND125_C02P043030.1_BOLND125_V1 [CAN6999051.1]
  BOLND125_C06P050000.1_BOLND125_V1 [CAN7087635.1]
GH9+CBM49
  BOLND125_C09P018000.1_BOLND125_V1 [CAN7026403.1]
  BOLND125_C03P035960.1_BOLND125_V1 [CAN6980214.1]
  BOLND125_C06P004230.1_BOLND125_V1 [CAN7083058.1]
  BOLND125_C05P037900.1_BOLND125_V1 [CAN7045922.1]
  BOLND125_C09P018480.1_BOLND125_V1 (fragment) [CAN7026499.1]
GH10
  BOLND125_C07P062580.1_BOLND125_V1 (fragment) [CAN7082240.1]
  BOLND125_C07P062590.1_BOLND125_V1 (fragment) [CAN7082241.1]
  BOLND125_C07P008060.1_BOLND125_V1 [CAN7076789.1]
  BOLND125_C07P062560.1_BOLND125_V1 [CAN7082238.1]
  BOLND125_C07P062610.1_BOLND125_V1 (fragment) [CAN7082243.1]
  BOLND125_C07P062620.1_BOLND125_V1 (fragment) [CAN7082244.1]
GH13
  BOLND125_C08P003900.1_BOLND125_V1 (fragment) [CAN7054373.1]
  BOLND125_C08P003890.1_BOLND125_V1 (fragment) [CAN7054371.1]
  BOLND125_C01P033580.1_BOLND125_V1 (fragment) [CAN7072452.1]
  BOLND125_C08P063790.1_BOLND125_V1 [CAN7065104.1]
  BOLND125_C06P035200.1_BOLND125_V1 (fragment) [CAN7086155.1]
  BOLND125_C02P031550.1_BOLND125_V1 (fragment) [CAN6996755.1]
  BOLND125_C05P047750.1_BOLND125_V1 [CAN7047271.1]
GH14
  BOLND125_C02P019790.1_BOLND125_V1 [CAN6994403.1]
  BOLND125_C09P000450.1_BOLND125_V1 [CAN7022896.1]
  BOLND125_C04P007170.1_BOLND125_V1 [CAN7008005.1]
  BOLND125_C09P061620.1_BOLND125_V1 [CAN7034278.1]
  BOLND125_C08P016350.1_BOLND125_V1 [CAN7056171.1]
  BOLND125_C03P016600.1_BOLND125_V1 [CAN6976341.1]
  BOLND125_C01P030470.1_BOLND125_V1 [CAN7072141.1]
  BOLND125_C02P020200.1_BOLND125_V1 [CAN6994485.1]
  BOLND125_C05P057190.1_BOLND125_V1 [CAN7049075.1]
  BOLND125_C03P092330.1_BOLND125_V1 [CAN6989433.1]
  BOLND125_C04P018470.1_BOLND125_V1 [CAN7010265.1]
  BOLND125_C03P010870.1_BOLND125_V1 [CAN6975195.1]
  BOLND125_C08P018040.1_BOLND125_V1 (fragment) [CAN7056485.1]
  BOLND125_C02P057980.1_BOLND125_V1 [CAN7002042.1]
  BOLND125_C08P016310.1_BOLND125_V1 (fragment) [CAN7056167.1]
  BOLND125_C02P037550.1_BOLND125_V1 [CAN6997955.1]
  BOLND125_C04P035840.1_BOLND125_V1 (fragment) [CAN7013737.1]
  BOLND125_C05P033880.1_BOLND125_V1 (fragment) [CAN7045118.1]
  BOLND125_C04P009560.1_BOLND125_V1 (fragment) [CAN7008483.1]
  BOLND125_C07P051170.1_BOLND125_V1 [CAN7081099.1]
  BOLND125_C05P045440.1_BOLND125_V1 (fragment) [CAN7047040.1]
GH16
  BOLND125_C03P088320.1_BOLND125_V1 [CAN6988631.1]
  BOLND125_C03P007660.1_BOLND125_V1 [CAN6974553.1]
  BOLND125_C07P012080.1_BOLND125_V1 [CAN7077190.1]
  BOLND125_C07P060470.1_BOLND125_V1 [CAN7082029.1]
  BOLND125_C03P066990.1_BOLND125_V1 [CAN6984373.1]
  BOLND125_C03P024090.1_BOLND125_V1 [CAN6977840.1]
  BOLND125_C03P055280.1_BOLND125_V1 [CAN6983036.1]
  BOLND125_C01P014150.1_BOLND125_V1 [CAN7070509.1]
  BOLND125_C03P046910.1_BOLND125_V1 [CAN6982199.1]
  BOLND125_C05P055960.1_BOLND125_V1 [CAN7048829.1]
  BOLND125_C07P060440.1_BOLND125_V1 [CAN7082026.1]
  BOLND125_C08P057520.1_BOLND125_V1 [CAN7064038.1]
  BOLND125_C05P010160.1_BOLND125_V1 [CAN7040374.1]
  BOLND125_C02P017650.1_BOLND125_V1 (fragment) [CAN6993977.1]
  BOLND125_C04P071070.1_BOLND125_V1 [CAN7019850.1]
  BOLND125_C04P012530.1_BOLND125_V1 [CAN7009077.1]
  BOLND125_C03P050810.1_BOLND125_V1 [CAN6982589.1]
  BOLND125_C09P002560.1_BOLND125_V1 [CAN7023318.1]
  BOLND125_C09P002970.1_BOLND125_V1 [CAN7023400.1]
  BOLND125_C01P037150.1_BOLND125_V1 (fragment) [CAN7072809.1]
  BOLND125_C07P057350.1_BOLND125_V1 (fragment) [CAN7081717.1]
  BOLND125_C09P067070.1_BOLND125_V1 [CAN7035357.1]
  BOLND125_C04P070790.1_BOLND125_V1 [CAN7019794.1]
  BOLND125_C07P057360.1_BOLND125_V1 (fragment) [CAN7081718.1]
  BOLND125_C03P088330.1_BOLND125_V1 [CAN6988633.1]
  BOLND125_C01P026250.1_BOLND125_V1 [CAN7071719.1]
  BOLND125_C02P017620.1_BOLND125_V1 [CAN6993974.1]
  BOLND125_C07P033940.1_BOLND125_V1 [CAN7079376.1]
  BOLND125_C01P037210.1_BOLND125_V1 (fragment) [CAN7072815.1]
  BOLND125_C09P052630.1_BOLND125_V1 [CAN7032480.1]
  BOLND125_C01P026260.1_BOLND125_V1 [CAN7071720.1]
  BOLND125_C02P017640.1_BOLND125_V1 [CAN6993976.1]
  BOLND125_C09P052690.1_BOLND125_V1 (fragment) [CAN7032492.1]
  BOLND125_C07P060420.1_BOLND125_V1 (fragment) [CAN7082024.1]
  BOLND125_C03P037850.1_BOLND125_V1 (fragment) [CAN6980592.1]
  BOLND125_C07P065310.1_BOLND125_V1 [CAN7082513.1]
  BOLND125_C07P001960.1_BOLND125_V1 [CAN7076179.1]
  BOLND125_C03P037900.1_BOLND125_V1 [CAN6980602.1]
  BOLND125_C08P014390.1_BOLND125_V1 [CAN7055975.1]
  BOLND125_C03P088300.1_BOLND125_V1 [CAN6988627.1]
  BOLND125_C08P013250.1_BOLND125_V1 [CAN7055861.1]
  BOLND125_C09P052680.1_BOLND125_V1 (fragment) [CAN7032490.1]
  BOLND125_C01P026270.1_BOLND125_V1 (fragment) [CAN7071721.1]
  BOLND125_C01P017050.1_BOLND125_V1 [CAN7070799.1]
  BOLND125_C09P052640.1_BOLND125_V1 [CAN7032482.1]
  BOLND125_C02P017630.1_BOLND125_V1 (fragment) [CAN6993975.1]
  BOLND125_C07P008100.1_BOLND125_V1 [CAN7076793.1]
  BOLND125_C03P015300.1_BOLND125_V1 [CAN6976081.1]
  BOLND125_C07P052810.1_BOLND125_V1 [CAN7081263.1]
  BOLND125_C03P046920.1_BOLND125_V1 [CAN6982200.1]
  BOLND125_C07P060480.1_BOLND125_V1 [CAN7082030.1]
  BOLND125_C05P042320.1_BOLND125_V1 [CAN7046728.1]
  BOLND125_C08P024860.1_BOLND125_V1 [CAN7057849.1]
GH17
  BOLND125_C08P044210.1_BOLND125_V1 (fragment) [CAN7061719.1]
  BOLND125_C03P032540.1_BOLND125_V1 [CAN6979530.1]
  BOLND125_C01P031770.1_BOLND125_V1 [CAN7072271.1]
  BOLND125_C04P036260.1_BOLND125_V1 (fragment) [CAN7013821.1]
  BOLND125_C08P044270.1_BOLND125_V1 (fragment) [CAN7061731.1]
  BOLND125_C02P011550.1_BOLND125_V1 [CAN6993367.1]
  BOLND125_C08P044250.1_BOLND125_V1 (fragment) [CAN7061727.1]
  BOLND125_C08P044240.1_BOLND125_V1 [CAN7061725.1]
  BOLND125_C04P025620.1_BOLND125_V1 [CAN7011695.1]
  BOLND125_C08P044200.1_BOLND125_V1 [CAN7061717.1]
  BOLND125_C04P036120.1_BOLND125_V1 [CAN7013793.1]
  BOLND125_C08P042790.1_BOLND125_V1 [CAN7061435.1]
  BOLND125_C05P034510.1_BOLND125_V1 [CAN7045244.1]
  BOLND125_C06P026540.1_BOLND125_V1 [CAN7085289.1]
  BOLND125_C01P056930.1_BOLND125_V1 [CAN7074787.1]
  BOLND125_C04P036150.1_BOLND125_V1 (fragment) [CAN7013799.1]
  BOLND125_C02P045390.1_BOLND125_V1 [CAN6999523.1]
  BOLND125_C09P059400.1_BOLND125_V1 [CAN7033834.1]
  BOLND125_C08P016390.1_BOLND125_V1 (fragment) [CAN7056175.1]
  BOLND125_C02P011540.1_BOLND125_V1 [CAN6993366.1]
  BOLND125_C08P044280.1_BOLND125_V1 (fragment) [CAN7061733.1]
  BOLND125_C06P030540.1_BOLND125_V1 [CAN7085689.1]
  BOLND125_C03P073760.1_BOLND125_V1 [CAN6985727.1]
  BOLND125_C04P027010.1_BOLND125_V1 [CAN7011973.1]
  BOLND125_C03P078640.1_BOLND125_V1 [CAN6986696.1]
  BOLND125_C05P059450.1_BOLND125_V1 [CAN7049527.1]
  BOLND125_C01P016140.1_BOLND125_V1 [CAN7070708.1]
  BOLND125_C08P044260.1_BOLND125_V1 (fragment) [CAN7061729.1]
  BOLND125_C06P022570.1_BOLND125_V1 [CAN7084892.1]
  BOLND125_C08P044220.1_BOLND125_V1 (fragment) [CAN7061721.1]
  BOLND125_C03P032940.1_BOLND125_V1 [CAN6979610.1]
  BOLND125_C09P059650.1_BOLND125_V1 [CAN7033884.1]
  BOLND125_C08P044230.1_BOLND125_V1 (fragment) [CAN7061723.1]
  BOLND125_C02P011530.1_BOLND125_V1 [CAN6993365.1]
  BOLND125_C06P026420.1_BOLND125_V1 [CAN7085277.1]
  BOLND125_C07P014580.1_BOLND125_V1 (fragment) [CAN7077440.1]
  BOLND125_C04P034790.1_BOLND125_V1 (fragment) [CAN7013528.1]
  BOLND125_C08P044190.1_BOLND125_V1 [CAN7061715.1]
  BOLND125_C03P087290.1_BOLND125_V1 (fragment) [CAN6988425.1]
  BOLND125_C02P011520.1_BOLND125_V1 [CAN6993364.1]
  BOLND125_C07P052140.1_BOLND125_V1 [CAN7081196.1]
  BOLND125_C09P010350.1_BOLND125_V1 [CAN7024875.1]
  BOLND125_C02P011660.1_BOLND125_V1 [CAN6993378.1]
  BOLND125_C05P030730.1_BOLND125_V1 [CAN7044488.1]
GH17+CBM43
  BOLND125_C09P053730.1_BOLND125_V1 [CAN7032700.1]
  BOLND125_C01P011360.1_BOLND125_V1 [CAN7070230.1]
  BOLND125_C02P037310.1_BOLND125_V1 [CAN6997907.1]
  BOLND125_C05P056980.1_BOLND125_V1 [CAN7049033.1]
  BOLND125_C01P004570.1_BOLND125_V1 [CAN7068975.1]
  BOLND125_C08P042350.1_BOLND125_V1 [CAN7061347.1]
  BOLND125_C09P062590.1_BOLND125_V1 [CAN7034472.1]
  BOLND125_C09P053320.1_BOLND125_V1 [CAN7032618.1]
  BOLND125_C09P007320.1_BOLND125_V1 [CAN7024269.1]
  BOLND125_C03P012380.1_BOLND125_V1 [CAN6975497.1]
  BOLND125_C06P024980.1_BOLND125_V1 [CAN7085133.1]
  BOLND125_C02P020640.1_BOLND125_V1 [CAN6994573.1]
  BOLND125_C02P061980.1_BOLND125_V1 [CAN7002842.1]
  BOLND125_C06P019160.1_BOLND125_V1 [CAN7084551.1]
  BOLND125_C05P068430.1_BOLND125_V1 [CAN7051323.1]
  BOLND125_C03P089060.1_BOLND125_V1 [CAN6988779.1]
  BOLND125_C01P047440.1_BOLND125_V1 [CAN7073838.1]
  BOLND125_C03P044100.1_BOLND125_V1 [CAN6981842.1]
  BOLND125_C05P062670.1_BOLND125_V1 [CAN7050171.1]
  BOLND125_C02P076980.1_BOLND125_V1 [CAN7005040.1]
  BOLND125_C01P013610.1_BOLND125_V1 [CAN7070455.1]
  BOLND125_C09P010440.1_BOLND125_V1 [CAN7024893.1]
  BOLND125_C05P054230.1_BOLND125_V1 [CAN7048483.1]
  BOLND125_C08P042370.1_BOLND125_V1 [CAN7061351.1]
  BOLND125_C07P057980.1_BOLND125_V1 [CAN7081780.1]
  BOLND125_C08P014330.1_BOLND125_V1 [CAN7055969.1]
  BOLND125_C09P013190.1_BOLND125_V1 [CAN7025443.1]
  BOLND125_C02P026730.1_BOLND125_V1 [CAN6995791.1]
  BOLND125_C09P015150.1_BOLND125_V1 [CAN7025835.1]
  BOLND125_C04P038140.1_BOLND125_V1 [CAN7014197.1]
  BOLND125_C03P016890.1_BOLND125_V1 [CAN6976399.1]
  BOLND125_C09P051350.1_BOLND125_V1 [CAN7032224.1]
  BOLND125_C02P016950.1_BOLND125_V1 [CAN6993907.1]
  BOLND125_C07P063240.1_BOLND125_V1 [CAN7082306.1]
  BOLND125_C08P025930.1_BOLND125_V1 [CAN7058063.1]
  BOLND125_C05P071710.1_BOLND125_V1 [CAN7051979.1]
  BOLND125_C07P012040.1_BOLND125_V1 [CAN7077186.1]
  BOLND125_C02P077920.1_BOLND125_V1 [CAN7005228.1]
  BOLND125_C01P030440.1_BOLND125_V1 [CAN7072138.1]
  BOLND125_C04P045090.1_BOLND125_V1 [CAN7015588.1]
  BOLND125_C02P012030.1_BOLND125_V1 [CAN6993415.1]
  BOLND125_C04P008310.1_BOLND125_V1 [CAN7008233.1]
  BOLND125_C09P048690.1_BOLND125_V1 [CAN7031692.1]
GH17+GH17
  BOLND125_C09P031860.1_BOLND125_V1 (fragment) [CAN7028414.1]
GH18
  BOLND125_C09P007510.1_BOLND125_V1 [CAN7024307.1]
  BOLND125_C03P080110.1_BOLND125_V1 (fragment) [CAN6986990.1]
  BOLND125_C01P017950.1_BOLND125_V1 [CAN7070889.1]
  BOLND125_C07P045970.1_BOLND125_V1 [CAN7080579.1]
  BOLND125_C03P080120.1_BOLND125_V1 (fragment) [CAN6986992.1]
GH19
  BOLND125_C03P047210.1_BOLND125_V1 [CAN6982229.1]
  BOLND125_C05P058160.1_BOLND125_V1 (fragment) [CAN7049269.1]
  BOLND125_C08P000450.1_BOLND125_V1 [CAN7053683.1]
  BOLND125_C05P001160.1_BOLND125_V1 [CAN7038574.1]
  BOLND125_C08P040970.1_BOLND125_V1 (fragment) [CAN7061071.1]
  BOLND125_C05P004520.1_BOLND125_V1 [CAN7039246.1]
  BOLND125_C09P001350.1_BOLND125_V1 [CAN7023076.1]
  BOLND125_C04P041470.1_BOLND125_V1 (fragment) [CAN7014864.1]
  BOLND125_C08P000190.1_BOLND125_V1 [CAN7053631.1]
GH20
  BOLND125_C06P043050.1_BOLND125_V1 [CAN7086940.1]
  BOLND125_C04P038360.1_BOLND125_V1 [CAN7014241.1]
  BOLND125_C01P018880.1_BOLND125_V1 (fragment) [CAN7070982.1]
  BOLND125_C08P070450.1_BOLND125_V1 [CAN7066436.1]
GH27
  BOLND125_C02P003700.1_BOLND125_V1 [CAN6992077.1]
  BOLND125_C02P065370.1_BOLND125_V1 [CAN7003520.1]
  BOLND125_C06P019820.1_BOLND125_V1 (fragment) [CAN7084617.1]
  BOLND125_C08P043290.1_BOLND125_V1 [CAN7061535.1]
  BOLND125_C02P003690.1_BOLND125_V1 [CAN6992075.1]
GH27+GH27
  BOLND125_C03P004750.1_BOLND125_V1 [CAN6973971.1]
GH28
  BOLND125_C08P011390.1_BOLND125_V1 (fragment) [CAN7055675.1]
  BOLND125_C07P003290.1_BOLND125_V1 [CAN7076312.1]
  BOLND125_C08P060660.1_BOLND125_V1 [CAN7064478.1]
  BOLND125_C01P022770.1_BOLND125_V1 (fragment) [CAN7071371.1]
  BOLND125_C04P076840.1_BOLND125_V1 [CAN7021004.1]
  BOLND125_C03P039280.1_BOLND125_V1 [CAN6980878.1]
  BOLND125_C08P047970.1_BOLND125_V1 [CAN7062471.1]
  BOLND125_C04P067310.1_BOLND125_V1 [CAN7019098.1]
  BOLND125_C01P023930.1_BOLND125_V1 [CAN7071487.1]
  BOLND125_C03P085260.1_BOLND125_V1 [CAN6988019.1]
  BOLND125_C05P016110.1_BOLND125_V1 (fragment) [CAN7041564.1]
  BOLND125_C05P001290.1_BOLND125_V1 [CAN7038600.1]
  BOLND125_C02P047920.1_BOLND125_V1 [CAN7000029.1]
  BOLND125_C09P051300.1_BOLND125_V1 (fragment) [CAN7032214.1]
  BOLND125_C04P005040.1_BOLND125_V1 [CAN7007579.1]
  BOLND125_C04P005030.1_BOLND125_V1 [CAN7007577.1]
  BOLND125_C07P055560.1_BOLND125_V1 [CAN7081538.1]
  BOLND125_C01P007480.1_BOLND125_V1 [CAN7069557.1]
  BOLND125_C04P076870.1_BOLND125_V1 [CAN7021010.1]
  BOLND125_C08P000030.1_BOLND125_V1 (fragment) [CAN7053599.1]
  BOLND125_C08P030000.1_BOLND125_V1 [CAN7058877.1]
  BOLND125_C01P022860.1_BOLND125_V1 (fragment) [CAN7071380.1]
  BOLND125_C03P044390.1_BOLND125_V1 [CAN6981900.1]
  BOLND125_C06P003200.1_BOLND125_V1 [CAN7082955.1]
  BOLND125_C01P064600.1_BOLND125_V1 [CAN7075554.1]
  BOLND125_C04P076850.1_BOLND125_V1 [CAN7021006.1]
  BOLND125_C07P028610.1_BOLND125_V1 (fragment) [CAN7078843.1]
  BOLND125_C07P063930.1_BOLND125_V1 [CAN7082375.1]
  BOLND125_C03P072640.1_BOLND125_V1 (fragment) [CAN6985503.1]
  BOLND125_C04P075200.1_BOLND125_V1 [CAN7020676.1]
  BOLND125_C05P004310.1_BOLND125_V1 [CAN7039204.1]
  BOLND125_C01P022800.1_BOLND125_V1 [CAN7071374.1]
  BOLND125_C09P063900.1_BOLND125_V1 [CAN7034723.1]
  BOLND125_C05P067840.1_BOLND125_V1 [CAN7051205.1]
  BOLND125_C08P000020.1_BOLND125_V1 [CAN7053597.1]
  BOLND125_C02P054190.1_BOLND125_V1 [CAN7001283.1]
  BOLND125_C03P044550.1_BOLND125_V1 [CAN6981932.1]
  BOLND125_C05P067770.1_BOLND125_V1 [CAN7051191.1]
  BOLND125_C03P027240.1_BOLND125_V1 [CAN6978470.1]
  BOLND125_C05P024100.1_BOLND125_V1 [CAN7043162.1]
  BOLND125_C02P008750.1_BOLND125_V1 [CAN6993087.1]
  BOLND125_C07P052080.1_BOLND125_V1 [CAN7081190.1]
  BOLND125_C04P035970.1_BOLND125_V1 (fragment) [CAN7013763.1]
  BOLND125_C04P057950.1_BOLND125_V1 [CAN7017827.1]
  BOLND125_C06P022330.1_BOLND125_V1 [CAN7084869.1]
  BOLND125_C01P008330.1_BOLND125_V1 [CAN7069727.1]
  BOLND125_C04P073940.1_BOLND125_V1 [CAN7020424.1]
  BOLND125_C04P038230.1_BOLND125_V1 (fragment) [CAN7014215.1]
  BOLND125_C07P041670.1_BOLND125_V1 (fragment) [CAN7080149.1]
  BOLND125_C08P071860.1_BOLND125_V1 [CAN7066718.1]
  BOLND125_C05P058220.1_BOLND125_V1 [CAN7049281.1]
  BOLND125_C01P064620.1_BOLND125_V1 [CAN7075556.1]
  BOLND125_C03P029760.1_BOLND125_V1 [CAN6978974.1]
  BOLND125_C05P059520.1_BOLND125_V1 [CAN7049541.1]
  BOLND125_C03P034550.1_BOLND125_V1 [CAN6979932.1]
  BOLND125_C01P023150.1_BOLND125_V1 [CAN7071409.1]
  BOLND125_C08P048710.1_BOLND125_V1 [CAN7062619.1]
  BOLND125_C08P009200.1_BOLND125_V1 [CAN7055433.1]
  BOLND125_C03P072520.1_BOLND125_V1 [CAN6985479.1]
  BOLND125_C09P024850.1_BOLND125_V1 [CAN7027713.1]
  BOLND125_C06P043030.1_BOLND125_V1 [CAN7086938.1]
  BOLND125_C01P064610.1_BOLND125_V1 [CAN7075555.1]
  BOLND125_C03P044410.1_BOLND125_V1 [CAN6981904.1]
  BOLND125_C08P035000.1_BOLND125_V1 [CAN7059877.1]
  BOLND125_C01P022830.1_BOLND125_V1 [CAN7071377.1]
  BOLND125_C06P048850.1_BOLND125_V1 [CAN7087520.1]
  BOLND125_C06P030670.1_BOLND125_V1 (fragment) [CAN7085702.1]
  BOLND125_C08P044530.1_BOLND125_V1 [CAN7061783.1]
  BOLND125_C08P032890.1_BOLND125_V1 [CAN7059455.1]
  BOLND125_C04P076820.1_BOLND125_V1 [CAN7021000.1]
  BOLND125_C03P027250.1_BOLND125_V1 [CAN6978472.1]
  BOLND125_C03P072510.1_BOLND125_V1 [CAN6985477.1]
  BOLND125_C04P050100.1_BOLND125_V1 [CAN7016590.1]
  BOLND125_C08P041490.1_BOLND125_V1 [CAN7061175.1]
  BOLND125_C04P004980.1_BOLND125_V1 (fragment) [CAN7007567.1]
  BOLND125_C04P003260.1_BOLND125_V1 [CAN7007237.1]
  BOLND125_C05P001470.1_BOLND125_V1 [CAN7038636.1]
  BOLND125_C06P031640.1_BOLND125_V1 [CAN7085799.1]
  BOLND125_C01P010140.1_BOLND125_V1 (fragment) [CAN7070089.1]
  BOLND125_C07P040820.1_BOLND125_V1 [CAN7080064.1]
  BOLND125_C08P046440.1_BOLND125_V1 [CAN7062165.1]
  BOLND125_C05P070780.1_BOLND125_V1 [CAN7051793.1]
  BOLND125_C03P049200.1_BOLND125_V1 [CAN6982428.1]
  BOLND125_C02P040180.1_BOLND125_V1 (fragment) [CAN6998481.1]
  BOLND125_C01P023180.1_BOLND125_V1 (fragment) [CAN7071412.1]
  BOLND125_C03P044400.1_BOLND125_V1 [CAN6981902.1]
  BOLND125_C04P076830.1_BOLND125_V1 [CAN7021002.1]
  BOLND125_C03P029630.1_BOLND125_V1 [CAN6978946.1]
  BOLND125_C03P039330.1_BOLND125_V1 [CAN6980888.1]
  BOLND125_C01P015820.1_BOLND125_V1 (fragment) [CAN7070676.1]
  BOLND125_C07P020240.1_BOLND125_V1 [CAN7078006.1]
  BOLND125_C07P041700.1_BOLND125_V1 [CAN7080152.1]
  BOLND125_C03P021800.1_BOLND125_V1 [CAN6977382.1]
  BOLND125_C07P028600.1_BOLND125_V1 [CAN7078842.1]
  BOLND125_C03P039380.1_BOLND125_V1 [CAN6980898.1]
  BOLND125_C07P028700.1_BOLND125_V1 [CAN7078852.1]
  BOLND125_C05P059500.1_BOLND125_V1 [CAN7049537.1]
  BOLND125_C08P072110.1_BOLND125_V1 [CAN7066768.1]
  BOLND125_C07P062310.1_BOLND125_V1 (fragment) [CAN7082213.1]
  BOLND125_C08P011400.1_BOLND125_V1 [CAN7055676.1]
  BOLND125_C04P005000.1_BOLND125_V1 (fragment) [CAN7007571.1]
  BOLND125_C09P022630.1_BOLND125_V1 [CAN7027329.1]
  BOLND125_C03P029770.1_BOLND125_V1 [CAN6978976.1]
  BOLND125_C03P043700.1_BOLND125_V1 [CAN6981762.1]
  BOLND125_C04P047410.1_BOLND125_V1 [CAN7016052.1]
  BOLND125_C02P068960.1_BOLND125_V1 [CAN7003879.1]
  BOLND125_C01P005480.1_BOLND125_V1 [CAN7069157.1]
  BOLND125_C03P039250.1_BOLND125_V1 (fragment) [CAN6980872.1]
  BOLND125_C04P076860.1_BOLND125_V1 [CAN7021008.1]
  BOLND125_C09P066350.1_BOLND125_V1 [CAN7035213.1]
  BOLND125_C08P065870.1_BOLND125_V1 [CAN7065520.1]
  BOLND125_C01P066480.1_BOLND125_V1 (fragment) [CAN7075742.1]
  BOLND125_C05P009430.1_BOLND125_V1 [CAN7040228.1]
  BOLND125_C03P027260.1_BOLND125_V1 [CAN6978474.1]
  BOLND125_C01P064670.1_BOLND125_V1 [CAN7075561.1]
  BOLND125_C05P067870.1_BOLND125_V1 (fragment) [CAN7051211.1]
  BOLND125_C02P069980.1_BOLND125_V1 [CAN7003981.1]
  BOLND125_C01P022780.1_BOLND125_V1 (fragment) [CAN7071372.1]
  BOLND125_C07P055990.1_BOLND125_V1 [CAN7081581.1]
  BOLND125_C08P048140.1_BOLND125_V1 (fragment) [CAN7062505.1]
  BOLND125_C07P012600.1_BOLND125_V1 (fragment) [CAN7077242.1]
  BOLND125_C06P026650.1_BOLND125_V1 [CAN7085300.1]
  BOLND125_C06P042910.1_BOLND125_V1 [CAN7086926.1]
  BOLND125_C08P024950.1_BOLND125_V1 [CAN7057867.1]
  BOLND125_C07P036960.1_BOLND125_V1 [CAN7079678.1]